# UNC93B1
Organism: Homo sapiens
Evidence: text mining, prediction, high-throughput screens or automatic expansion of pathway diagrams; not curated as such by hand
Identifier: Q9H1C4
Protein name: Protein unc-93 homolog B1

Text-mined or predicted regulation:
E2F4 (Transcription factor E2F4) regulates transcription of UNC93B1 [HTRIdb, PAZAR, DoRothEA confidence D; PMID 17531812]
Transcription factors without a cited paper, each regulates transcription of UNC93B1: BHLHE22, RARA [ReMap, DoRothEA confidence D]; CTCF, EGR1, FOXA1, MITF, STAT1, TFAP2C, VDR [PAZAR, DoRothEA confidence D]; GTF2B [ENCODE-proximal]; USF2 [ARACNe-GTEx, ReMap, DoRothEA confidence C]